2-deoxy-D-ribose 1-phosphate degradation in Leishmania infantum

Class: Carbohydrate degradation. Proteins placed by automatic annotation (unreviewed entries).

Sub-pathway: D-glyceraldehyde 3-phosphate and acetaldehyde from 2-deoxy-alpha-D-ribose 1-phosphate
Step 2 of 2: deoxyribose-phosphate aldolase (EC 4.1.2.4). Genes: LINJ_06_1110 (A4HSZ9)
  2-deoxy-D-ribose 5-phosphate = D-glyceraldehyde 3-phosphate + acetaldehyde [RHEA:12821]
